L-leucine degradation in Podarcis muralis

Class: Amino-acid degradation. Proteins placed by automatic annotation (unreviewed entries).

Sub-pathway: (S)-3-hydroxy-3-methylglutaryl-CoA from 3-isovaleryl-CoA
Step 1 of 3: isovaleryl-CoA dehydrogenase (EC 1.3.8.4); short-chain acyl-CoA dehydrogenase (EC 1.3.8.1). Genes: IVD (A0A670JY23)
  3-methylbutanoyl-CoA + oxidized [electron-transfer flavoprotein] + H(+) = 3-methylbut-2-enoyl-CoA + reduced [electron-transfer flavoprotein] [RHEA:12276]
  pentanoyl-CoA + oxidized [electron-transfer flavoprotein] + H(+) = (2E)-pentenoyl-CoA + reduced [electron-transfer flavoprotein] [RHEA:43456]
  butanoyl-CoA + oxidized [electron-transfer flavoprotein] + H(+) = (2E)-butenoyl-CoA + reduced [electron-transfer flavoprotein] [RHEA:24004]
  hexanoyl-CoA + oxidized [electron-transfer flavoprotein] + H(+) = (2E)-hexenoyl-CoA + reduced [electron-transfer flavoprotein] [RHEA:43464]
Step 1 of 3: isovaleryl-CoA dehydrogenase (EC 1.3.8.4); short-chain acyl-CoA dehydrogenase (EC 1.3.8.1). Genes: IVD (A0A670JY28)
  3-methylbutanoyl-CoA + oxidized [electron-transfer flavoprotein] + H(+) = 3-methylbut-2-enoyl-CoA + reduced [electron-transfer flavoprotein] [RHEA:12276]
  hexanoyl-CoA + oxidized [electron-transfer flavoprotein] + H(+) = (2E)-hexenoyl-CoA + reduced [electron-transfer flavoprotein] [RHEA:43464]
  pentanoyl-CoA + oxidized [electron-transfer flavoprotein] + H(+) = (2E)-pentenoyl-CoA + reduced [electron-transfer flavoprotein] [RHEA:43456]
  butanoyl-CoA + oxidized [electron-transfer flavoprotein] + H(+) = (2E)-butenoyl-CoA + reduced [electron-transfer flavoprotein] [RHEA:24004]
Step 2 of 3: methylcrotonoyl-CoA carboxylase (EC 6.4.1.4). Genes: ENSPMRG00000010374.1 (A0A670IVN3), MCCC2 (A0A670IWP7)
  3-methylbut-2-enoyl-CoA + hydrogencarbonate + ATP = 3-methyl-(2E)-glutaconyl-CoA + ADP + phosphate + H(+) [RHEA:13589]
